# Citrate cycle (TCA cycle) - Hemitrygon akajei (red stingray)
KEGG pathway haka00020
Organism: Hemitrygon akajei (red stingray) (Eukaryotes > Animals > other Vertebrates > Cartilaginous fishes)
Genes are placed on KEGG's reference pathway by orthology. The organism may not use every step.
Class: Metabolism > Carbohydrate metabolism

The citrate cycle (TCA cycle, Krebs cycle) is an important aerobic pathway for the final steps of the oxidation of carbohydrates and fatty acids. The cycle starts with acetyl-CoA, the activated form of acetate, derived from glycolysis and pyruvate oxidation for carbohydrates and from beta oxidation of fatty acids. The two-carbon acetyl group in acetyl-CoA is transferred to the four-carbon compound of oxaloacetate to form the six-carbon compound of citrate. In a series of reactions two carbons in citrate are oxidized to CO2 and the reaction pathway supplies NADH for use in the oxidative phosphorylation and other metabolic processes. The pathway also supplies important precursor metabolites including 2-oxoglutarate. At the end of the cycle the remaining four-carbon part is transformed back to oxaloacetate. According to the genome sequence data, many organisms seem to lack genes for the full cycle, but contain genes for specific segments.

Citrate cycle (TCA cycle, Krebs cycle) (module M00009, complete in this genome):
1. Acetyl-CoA + Oxaloacetate <=> Citrate. Citrate + CoA <=> Acetyl-CoA + H2O + Oxaloacetate (R00351, EC 2.3.3.1). Catalysed by citrate synthase: cs (140741276).
2. Citrate <=> Isocitrate. Citrate <=> cis-Aconitate + H2O (R01325, EC 4.2.1.3). Catalysed by aconitate hydratase: aco2 (140719349), 140729131. Then: Isocitrate <=> cis-Aconitate + H2O (R01900, EC 4.2.1.3). Catalysed by aconitate hydratase: aco2, 140729131. Alternatively: Citrate <=> Isocitrate (R01324, EC 4.2.1.3). Catalysed by aconitate hydratase: aco2, 140729131.
3. Isocitrate => 2-Oxoglutarate. Isocitrate + NADP+ <=> Oxalosuccinate + NADPH + H+ (R01899, EC 1.1.1.42). Catalysed by isocitrate dehydrogenase: idh2 (140718830), idh1 (140728300), 140729047. Then: Oxalosuccinate <=> 2-Oxoglutarate + CO2 (R00268, EC 1.1.1.42). Catalysed by isocitrate dehydrogenase: idh2, idh1, 140729047. Alternatively: Isocitrate + NADP+ <=> 2-Oxoglutarate + CO2 + NADPH + H+ (R00267, EC 1.1.1.42). Catalysed by isocitrate dehydrogenase: idh2, idh1, 140729047. Alternatively: Isocitrate + NAD+ <=> 2-Oxoglutarate + CO2 + NADH + H+ (R00709, EC 1.1.1.41). Catalysed by isocitrate dehydrogenase (NAD+): idh3a (140714111), idh3b (140726067).
4. 2-Oxoglutarate + Enzyme N6-(lipoyl)lysine => [Dihydrolipoyllysine-residue succinyltransferase] S-succinyldihydrolipoyllysine. 2-Oxoglutarate + Thiamin diphosphate <=> 3-Carboxy-1-hydroxypropyl-ThPP + CO2 (R00621, EC 1.2.4.2). Catalysed by 2-oxoglutarate dehydrogenase E1 component: ogdhl (140714375), 140735645. Then: 3-Carboxy-1-hydroxypropyl-ThPP + Enzyme N6-(lipoyl)lysine <=> [Dihydrolipoyllysine-residue succinyltransferase] S-succinyldihydrolipoyllysine + Thiamin diphosphate (R03316, EC 1.2.4.2). Catalysed by 2-oxoglutarate dehydrogenase E1 component: ogdhl, 140735645. Alternatively: 2-Oxoglutarate + Enzyme N6-(lipoyl)lysine <=> [Dihydrolipoyllysine-residue succinyltransferase] S-succinyldihydrolipoyllysine + CO2 (R01700, EC 1.2.4.2). Catalysed by 2-oxoglutarate dehydrogenase E1 component: ogdhl, 140735645.
5. [Dihydrolipoyllysine-residue succinyltransferase] S-succinyldihydrolipoyllysine <=> Succinyl-CoA + Enzyme N6-(dihydrolipoyl)lysine. Succinyl-CoA + Enzyme N6-(dihydrolipoyl)lysine <=> CoA + [Dihydrolipoyllysine-residue succinyltransferase] S-succinyldihydrolipoyllysine (R02570, EC 2.3.1.61). Catalysed by 2-oxoglutarate dehydrogenase E2 component (dihydrolipoamide succinyltransferase): dlst (140724735).
6. Enzyme N6-(dihydrolipoyl)lysine <=> Enzyme N6-(lipoyl)lysine. Enzyme N6-(dihydrolipoyl)lysine + NAD+ <=> Enzyme N6-(lipoyl)lysine + NADH + H+ (R07618, EC 1.8.1.4). Catalysed by dihydrolipoyl dehydrogenase: dld (140738539).
7. Succinyl-CoA <=> Succinate. GTP + Succinate + CoA <=> GDP + Orthophosphate + Succinyl-CoA (R00432, EC 6.2.1.4). Catalysed by succinyl-CoA synthetase alpha subunit: suclg1 (140726160); succinyl-CoA synthetase beta subunit: 140734467, suclg2 (140741861). Alternatively: ITP + Succinate + CoA <=> IDP + Orthophosphate + Succinyl-CoA (R00727, EC 6.2.1.4). Catalysed by succinyl-CoA synthetase alpha subunit: suclg1; succinyl-CoA synthetase beta subunit: 140734467, suclg2.
8. Succinate <=> Fumarate. Quinone + Succinate <=> Hydroquinone + Fumarate (R02164, EC 1.3.5.1). Catalysed by succinate dehydrogenase (ubiquinone) flavoprotein subunit: sdha (140717095); succinate dehydrogenase (ubiquinone) iron-sulfur subunit: sdhb (140718285); succinate dehydrogenase (ubiquinone) cytochrome b560 subunit: sdhc (140717442); succinate dehydrogenase (ubiquinone) membrane anchor subunit: sdhdb (140716889).
9. Fumarate <=> (S)-Malate. (S)-Malate <=> Fumarate + H2O (R01082, EC 4.2.1.2). Catalysed by fumarate hydratase, class II: fh (140730329).
10. (S)-Malate <=> Oxaloacetate. (S)-Malate + NAD+ <=> Oxaloacetate + NADH + H+ (R00342, EC 1.1.1.37). Catalysed by malate dehydrogenase: 140717645, mdh1ab (140730561); malate dehydrogenase: mdh2 (140731873).

Further reactions:
* Pyruvate + Thiamin diphosphate => 2-(alpha-Hydroxyethyl)thiamine diphosphate. Pyruvate + Thiamin diphosphate <=> 2-(alpha-Hydroxyethyl)thiamine diphosphate + CO2 (R00014, EC 1.2.4.1). Catalysed by pyruvate dehydrogenase E1 component subunit alpha: 140727895; pyruvate dehydrogenase E1 component subunit beta: pdhb (140741834).
* 2-(alpha-Hydroxyethyl)thiamine diphosphate + Enzyme N6-(lipoyl)lysine <=> [Dihydrolipoyllysine-residue acetyltransferase] S-acetyldihydrolipoyllysine + Thiamin diphosphate (R03270, EC 1.2.4.1). Catalysed by pyruvate dehydrogenase E1 component subunit alpha: 140727895; pyruvate dehydrogenase E1 component subunit beta: pdhb.
* Oxaloacetate => Phosphoenolpyruvate. GTP + Oxaloacetate <=> GDP + Phosphoenolpyruvate + CO2 (R00431, EC 4.1.1.32). Catalysed by phosphoenolpyruvate carboxykinase (GTP): 140735926.
* Oxaloacetate => Phosphoenolpyruvate. ITP + Oxaloacetate <=> IDP + Phosphoenolpyruvate + CO2 (R00726, EC 4.1.1.32). Catalysed by phosphoenolpyruvate carboxykinase (GTP): 140735926.
* Pyruvate => Oxaloacetate. ATP + Pyruvate + HCO3- <=> ADP + Orthophosphate + Oxaloacetate (R00344, EC 6.4.1.1). Catalysed by pyruvate carboxylase: 140717871.

Modules complete in this genome:
* Citrate cycle, first carbon oxidation, oxaloacetate => 2-oxoglutarate (M00010)
* Citrate cycle, second carbon oxidation, 2-oxoglutarate => oxaloacetate (M00011)
* Gluconeogenesis, oxaloacetate => fructose-6P (M00003)
* Citrate cycle (TCA cycle, Krebs cycle) (M00009)
